L-methionine biosynthesis I in Chlorella ohadii
Subsystem of Chlorella Ohadii GEM (fayazsoleymani/c_ohadii_GEM), a genome-scale metabolic model of Chlorella ohadii. It holds 3 reactions and 5 genes.
The model file names no subsystems; reactions are grouped by the subsystem or pathway that their identifiers have in BiGG, VMH, KEGG or MetaCyc, so a group may be only a fragment of its pathway.

1. methionine synthase;cob(I)alamin-dependent methionine synthase, EC 2.1.1.13
   5-METHYL-THF-GLU-N [cytoplasm] + L-homocysteine [cytoplasm] → pmet_HOMOCYSMETB12-RXN [0]
   Genes: KAI7838967.1 or KAI7837900.1

2. cystathionine gamma-synthase;O-succinylhomoserine(thiol)-lyase;cystathionine gamma-lyase, EC 2.5.1.48
   L-cysteine [cytoplasm] + O-succinyl-L-homoserine [cytoplasm] → pmet_O-SUCCHOMOSERLYASE-RXN [0]
   Genes: KAI7839042.1 or KAI7840160.1 or KAI7841107.1

3. RXN-15124
   2-aminoprop-2-enoate → 2-iminopropanoate  (cytoplasm)

Genes: KAI7838967.1, KAI7837900.1, KAI7839042.1, KAI7840160.1, KAI7841107.1